Organism: Utricularia gibba
Source: MapMan bin assignment (PLAZA 5.0)

Genes assigned to this bin (1):
- unitig_736.g22333

MapMan bin: RNA processing > RNA modification > mRNA methylation > adenosine N6-methylation > adenosine N6-methyltransferase complex > component MTB
Identifier: 16.5.8.1.1.2
Parent bin: RNA processing > RNA modification > mRNA methylation > adenosine N6-methylation > adenosine N6-methyltransferase complex
